Pathway: Novobiocin biosynthesis - Pseudoalteromonas translucida KMM 520
KEGG pathway ptn00401
Organism: Pseudoalteromonas translucida KMM 520 (Prokaryotes > Bacteria > other Gammaproteobacteria > Pseudoalteromonas)
Derived from the reference map by orthology, which does not show that the pathway is active here.
Class: Metabolism > Biosynthesis of other secondary metabolites

[Reactions]
- L-Tyrosine <=> 3-(4-Hydroxyphenyl)pyruvate. L-Tyrosine + 2-Oxoglutarate <=> 3-(4-Hydroxyphenyl)pyruvate + L-Glutamate (R00734, EC 2.6.1.1, 2.6.1.9). Catalysed by aspartate aminotransferase: aspC (PTRA_a1099); histidinol-phosphate aminotransferase: hisC (PTRA_b0703).
- Prephenate => 3-(4-Hydroxyphenyl)pyruvate. Prephenate + NAD+ <=> 3-(4-Hydroxyphenyl)pyruvate + CO2 + NADH + H+ (R01728, EC 1.3.1.12). Catalysed by chorismate mutase / prephenate dehydrogenase: tyrA (PTRA_a1091).

[Compounds on the reference map, across all species]
L-Tyrosine; L-Proline; Prephenate; 3-(4-Hydroxyphenyl)pyruvate; Coumermycin A1; Novobiocin; Clorobiocin; 3-Dimethylallyl-4-hydroxyphenylpyruvate; 3-Dimethylallyl-4-hydroxymandelic acid; 3-Dimethylallyl-4-hydroxybenzoate; 3-Dimethylallyl-4-hydroxybenzaldehyde; 3-Dimethylallyl-beta-hydroxy-L-tyrosyl-[pcp]; L-Tyrosyl-[pcp]; beta-Hydroxy-L-tyrosyl-[pcp]; beta-Keto-L-tyrosyl-[pcp]; 2-Hydroxy-beta-keto-L-tyrosyl-[pcp]; 3-Amino-4,7-dihydroxycoumarin; 3-Amino-4,7-dihydroxy-8-chlorocoumarin; L-Prolyl-[pcp]; Chlorobiocic acid; Novclobiocin 105; Novclobiocin 104; Novobiocic acid; Demethyldecarbamoylnovobiocin; Decarbamoylnovobiocin; 3-Methylpyrrole-2,4-dicarboxylic acid; Coumermic acid; Coumermycin D; dTDP-5-dimethyl-L-lyxose; Pyrrole-2-carbonyl-[pcp]; 8-Demethylnovobiocic acid; 5-[[(4,7-Dihydroxy-2-oxo-2H-1-benzopyran-3-yl)amino]carbonyl]-4-methyl-1H-pyrrole-3-carboxylate

[Related pathways]
- Arginine and proline metabolism; Phenylalanine, tyrosine and tryptophan biosynthesis
